One subsystem of EMBL GEMs Cryobacterium arcticum PAMC 27867, a genome-scale metabolic model of Cryobacterium arcticum PAMC 27867: 19 reactions and 21 genes.
The model file names no subsystems; reactions are grouped by the subsystem or pathway that their identifiers have in BiGG, VMH, KEGG or MetaCyc, so a group may be only a fragment of its pathway.

1. 3-deoxy-D-arabino-heptulosonate 7-phosphate synthetase, EC 2.5.1.54
   D-Erythrose 4-phosphate + H2O + Phosphoenolpyruvate => 2-Dehydro-3-deoxy-D-arabino-heptonate 7-phosphate + Phosphate  (cytosol)
   Genes: WP_066595062.1

2. 3-dehydroquinate synthase, EC 4.2.3.4
   2-Dehydro-3-deoxy-D-arabino-heptonate 7-phosphate => 3-Dehydroquinate + Phosphate  (cytosol)
   Genes: WP_066595681.1

3. 3-dehydroquinate dehydratase, irreversible, EC 4.2.1.10
   3-Dehydroquinate => 3-Dehydroshikimate + H2O  (cytosol)
   Genes: WP_066595663.1

4. Shikimate dehydrogenase, EC 1.1.1.282
   3-Dehydroshikimate + H+ + NADPH <=> NADP+ + Shikimate  (cytosol)
   Genes: WP_066591728.1 or WP_084020924.1

5. Shikimate kinase, EC 2.7.1.71
   ATP + Shikimate => ADP + H+ + Shikimate 5-phosphate  (cytosol)
   Genes: WP_066599549.1

6. 3-phosphoshikimate 1-carboxyvinyltransferase, EC 2.5.1.19
   Phosphoenolpyruvate + Shikimate 5-phosphate <=> 5-O-(1-Carboxyvinyl)-3-phosphoshikimate + Phosphate  (cytosol)
   Genes: WP_066593242.1

7. Chorismate synthase, EC 4.2.3.5
   5-O-(1-Carboxyvinyl)-3-phosphoshikimate => Chorismate + Phosphate  (cytosol)
   Genes: WP_066595684.1

8. Anthranilate synthase, EC 4.1.3.27
   Chorismate + L-Glutamine => Anthranilate + L-Glutamate + H+ + Pyruvate  (cytosol)
   Genes: WP_066595591.1 or WP_066598984.1

9. Anthranilate phosphoribosyltransferase, EC 2.4.2.18
   Anthranilate + 5-Phospho-alpha-D-ribose 1-diphosphate => Diphosphate + N-(5-Phospho-D-ribosyl)anthranilate  (cytosol)
   Genes: WP_066595339.1

10. Phosphoribosylanthranilate isomerase (irreversible), EC 5.3.1.24
   N-(5-Phospho-D-ribosyl)anthranilate => 1-(2-Carboxyphenylamino)-1-deoxy-D-ribulose 5-phosphate  (cytosol)
   Genes: WP_066594380.1

11. Indole-3-glycerol-phosphate synthase, EC 4.1.1.48
   1-(2-Carboxyphenylamino)-1-deoxy-D-ribulose 5-phosphate + H+ => C'-(3-Indolyl)-glycerol 3-phosphate + CO2 + H2O  (cytosol)
   Genes: WP_066595580.1

12. Tryptophan synthase (indoleglycerol phosphate), EC 4.2.1.20
   C'-(3-Indolyl)-glycerol 3-phosphate + L-Serine => Glyceraldehyde 3-phosphate + H2O + L-Tryptophan  (cytosol)
   Genes: WP_066595574.1 and WP_066599523.1

13. Tryptophan synthase (indoleglycerol phosphate), EC 4.2.1.20
   C'-(3-Indolyl)-glycerol 3-phosphate => Glyceraldehyde 3-phosphate + Indole  (cytosol)
   Genes: WP_066595574.1 and WP_066599523.1

14. Tryptophan synthase (indole), EC 4.2.1.20
   Indole + L-Serine => H2O + L-Tryptophan  (cytosol)
   Genes: WP_066595574.1 and WP_066599523.1

15. Phenylalanine transaminase, EC 2.6.1.9
   2-Oxoglutarate + L-Phenylalanine <=> L-Glutamate + Phenylpyruvate  (cytosol)
   Genes: WP_066598494.1 or WP_066598675.1 or WP_084020536.1

16. Tyrosine transaminase, EC 2.6.1.1, 2.6.1.5, 2.6.1.57
   2-Oxoglutarate + L-Tyrosine <=> 3-(4-Hydroxyphenyl)pyruvate + L-Glutamate  (cytosol)
   Genes: WP_066598494.1 or WP_084020536.1

17. Chorismate mutase, EC 5.4.99.5
   Chorismate => Prephenate  (cytosol)
   Genes: WP_066598124.1

18. Prephenate dehydrogenase, EC 1.3.1.12
   NAD+ + Prephenate => 3-(4-Hydroxyphenyl)pyruvate + CO2 + NADH  (cytosol)
   Genes: WP_066598124.1 or WP_084021380.1

19. Prephenate dehydratase, EC 4.2.1.91
   H+ + Prephenate => CO2 + H2O + Phenylpyruvate  (cytosol)
   Genes: WP_066591938.1

Genes: WP_066595339.1, WP_066595591.1, WP_066598984.1, WP_066598124.1, WP_066595684.1, WP_066595062.1, WP_066595681.1, WP_066595663.1, WP_066595580.1, WP_066598494.1, WP_066598675.1, WP_084020536.1, WP_084021380.1, WP_066591938.1, WP_066594380.1, WP_066593242.1, WP_066591728.1, WP_084020924.1, WP_066599549.1, WP_066595574.1, WP_066599523.1

Subsystem: Tyrosine, Tryptophan, and Phenylalanine Metabolism